# Phenylalanine, tyrosine and tryptophan biosynthesis - Amyelois transitella (navel orangeworm)
KEGG pathway atra00400
Organism: Amyelois transitella (navel orangeworm) (Eukaryotes > Animals > Insects > Lepidoptera)
Derived from the reference map by orthology, which does not show that the pathway is active here.
Only part of this genome's gene assignments is listed here.
Class: Metabolism > Amino acid metabolism

Reactions
  Phenylpyruvate <=> L-Phenylalanine. L-Phenylalanine + 2-Oxoglutarate <=> Phenylpyruvate + L-Glutamate (R00694, EC 2.6.1.1). Catalysed by aspartate aminotransferase, cytoplasmic: Got1 (106139324); aspartate aminotransferase, mitochondrial: Got2 (106143696).
  3-(4-Hydroxyphenyl)pyruvate <=> L-Tyrosine. L-Tyrosine + 2-Oxoglutarate <=> 3-(4-Hydroxyphenyl)pyruvate + L-Glutamate (R00734, EC 2.6.1.1). Catalysed by aspartate aminotransferase, cytoplasmic: Got1; aspartate aminotransferase, mitochondrial: Got2.
  L-Phenylalanine => L-Tyrosine. Tetrahydrobiopterin + L-Phenylalanine + Oxygen <=> Dihydrobiopterin + L-Tyrosine + H2O (R01795, EC 1.14.16.1). Catalysed by phenylalanine-4-hydroxylase: 106130608.
